Amino acid metabolism > biosynthesis > aspartate family > aspartate-derived amino acids > isoleucine > threonine reactive imine intermediate deaminase (RidA)
Oryza brachyantha, MapMan bin assignment (PLAZA 5.0)

Identifier: 4.1.2.2.8.1
Parent bin: Amino acid metabolism > biosynthesis > aspartate family > aspartate-derived amino acids > isoleucine

Genes assigned to this bin (1):
- OB07G21990
